Organism: Sphingomonas rubra. Proteins placed by automatic annotation (unreviewed entries).

Sub-pathway: dimethylallyl diphosphate from (2E)-4-hydroxy-3-methylbutenyl diphosphate
Step 1 of 1: 4-hydroxy-3-methylbut-2-enyl diphosphate reductase (EC 1.17.7.4). Genes: ispH (SAMN04488241_111106, A0A1I5UE31)
  isopentenyl diphosphate + 2 oxidized [2Fe-2S]-[ferredoxin] + H2O = (2E)-4-hydroxy-3-methylbut-2-enyl diphosphate + 2 reduced [2Fe-2S]-[ferredoxin] + 2 H(+) [RHEA:24488]
  dimethylallyl diphosphate + 2 oxidized [2Fe-2S]-[ferredoxin] + H2O = (2E)-4-hydroxy-3-methylbut-2-enyl diphosphate + 2 reduced [2Fe-2S]-[ferredoxin] + 2 H(+) [RHEA:24825]

Pathway: dimethylallyl diphosphate biosynthesis (isoprenoid biosynthesis) in Sphingomonas rubra.
